Organism: Photobacterium sanctipauli. Proteins placed by automatic annotation (unreviewed entries).

Sub-pathway: FMN from riboflavin (ATP route)
Step 1 of 1: riboflavin kinase (EC 2.7.1.26); FAD synthase (EC 2.7.7.2). Genes: C9I98_14060 (A0A2T3NRV8)
  riboflavin + ATP = FMN + ADP + H(+) [RHEA:14357]
  FMN + ATP + H(+) = FAD + diphosphate [RHEA:17237]

Pathway: FMN biosynthesis (cofactor biosynthesis) in Photobacterium sanctipauli.
